Xylan degradation in Paenibacillus tianmuensis

Class: Glycan degradation. Proteins placed by automatic annotation (unreviewed entries).

Other members. Genes: SAMN04487970_104729 (A0A1G4TD71)
